CTP biosynthesis via de novo pathway in Nocardia aurantiaca

Class: Pyrimidine metabolism. Proteins placed by automatic annotation (unreviewed entries).

Sub-pathway: UDP from UMP (UMPK route)
Step 1 of 1: UMP kinase (EC 2.7.4.22). Genes: pyrH (GLP40_09020, A0A6I3KXT5)
  UMP + ATP = UDP + ADP [RHEA:24400]

Sub-pathway: CTP from UDP
Step 2 of 2: CTP synthase (glutamine hydrolyzing) (EC 6.3.4.2). Genes: pyrG (GLP40_31335, A0A6I3L5Q1)
  UTP + L-glutamine + ATP + H2O = CTP + L-glutamate + ADP + phosphate + 2 H(+) [RHEA:26426]
  L-glutamine + H2O = L-glutamate + NH4(+) [RHEA:15889]
  UTP + NH4(+) + ATP = CTP + ADP + phosphate + 2 H(+) [RHEA:16597]
